Organism: Solanum tuberosum
Source: MapMan bin assignment (PLAZA 5.0)

Genes assigned to this bin (1):
- LOC102593228 (bifunctional dihydrofolate reductase-thymidylate synthase-like)

MapMan bin: Nucleotide metabolism > deoxynucleotides > biosynthesis > thymidylate synthase
Identifier: 6.3.1.2
Parent bin: Nucleotide metabolism > deoxynucleotides > biosynthesis
